# Enzyme classification > EC_3 hydrolases > EC_3.1 hydrolase acting on ester bond

Organism: Erigeron canadensis
Source: MapMan bin assignment (PLAZA 5.0)

Genes assigned to this bin (20):
- ECA232G0282
- ECA232G4649
- ECA233G4004
- ECA234G1485
- ECA234G1779
- ECA236G2378
- ECA236G2754
- ECA238G1691
- ECA238G2645
- ECA240G0245
- ECA240G2976
- ECA240G3647
- ECA240G4715
- ECA246G0911
- ECA246G1493
- ECA246G1834
- ECA246G3749
- ECA247G3232
- ECA248G0530
- ECA248G1512

Identifier: 50.3.1
Parent bin: Enzyme classification > EC_3 hydrolases
